Organism: Zea mays
Source: MapMan bin assignment (MapMan store resource 537)

Genes assigned to this bin (3):
- LOC100381623 (uncharacterized LOC100381623)
- LOC100282795 (ubiquitin carboxyl-terminal hydrolase isozyme L3)
- LOC100272329 (Ubiquitin carboxyl-terminal hydrolase 3)

MapMan bin: Protein homeostasis > ubiquitin-proteasome system > ubiquitin-fold protein deconjugation > ubiquitin deconjugation > UCH deubiquitinase activities > deubiquitinase (UCH3)
Identifier: 19.2.3.1.3.2
Parent bin: Protein homeostasis > ubiquitin-proteasome system > ubiquitin-fold protein deconjugation > ubiquitin deconjugation > UCH deubiquitinase activities
